KDO(2)-lipid A biosynthesis in Hoeflea phototrophica DFL-43

Class: Glycolipid biosynthesis. Proteins placed by automatic annotation (unreviewed entries).

Other members. Genes: acpP (HPDFL43_05145, A9D450), HPDFL43_12428 (A9DHM1)
